Chromatin organisation > nucleosome remodeling > SWI/SNF chromatin remodeling complexes > plant-specific components > component G2481-1
Zea mays, MapMan bin assignment (MapMan store resource 537)

Identifier: 12.4.1.3.2
Parent bin: Chromatin organisation > nucleosome remodeling > SWI/SNF chromatin remodeling complexes > plant-specific components

Genes assigned to this bin (2):
- LOC100382533 (uncharacterized LOC100382533)
- LOC103637646 (G2484-1 protein)
